Pathway: Citrate cycle (TCA cycle) - Abyssalbus ytuae
KEGG pathway fbm00020
Organism: Abyssalbus ytuae (Prokaryotes > Bacteria > Bacteroidota > Abyssalbus)
Projected from a reference pathway through KEGG orthologs, so not all of it need apply to this organism.
Class: Metabolism > Carbohydrate metabolism

The citrate cycle (TCA cycle, Krebs cycle) is an important aerobic pathway for the final steps of the oxidation of carbohydrates and fatty acids. The cycle starts with acetyl-CoA, the activated form of acetate, derived from glycolysis and pyruvate oxidation for carbohydrates and from beta oxidation of fatty acids. The two-carbon acetyl group in acetyl-CoA is transferred to the four-carbon compound of oxaloacetate to form the six-carbon compound of citrate. In a series of reactions two carbons in citrate are oxidized to CO2 and the reaction pathway supplies NADH for use in the oxidative phosphorylation and other metabolic processes. The pathway also supplies important precursor metabolites including 2-oxoglutarate. At the end of the cycle the remaining four-carbon part is transformed back to oxaloacetate. According to the genome sequence data, many organisms seem to lack genes for the full cycle, but contain genes for specific segments.

Citrate cycle (TCA cycle, Krebs cycle) (module M00009, complete in this genome):
1) Acetyl-CoA + Oxaloacetate <=> Citrate. Citrate + CoA <=> Acetyl-CoA + H2O + Oxaloacetate (R00351, EC 2.3.3.1). Catalysed by citrate synthase: MQE35_11790.
2) Citrate <=> Isocitrate. Citrate <=> cis-Aconitate + H2O (R01325, EC 4.2.1.3). Catalysed by aconitate hydratase A / 2-methylisocitrate dehydratase: MQE35_03195. Then: Isocitrate <=> cis-Aconitate + H2O (R01900, EC 4.2.1.3). Catalysed by aconitate hydratase A / 2-methylisocitrate dehydratase: MQE35_03195. Alternatively: Citrate <=> Isocitrate (R01324, EC 4.2.1.3). Catalysed by aconitate hydratase A / 2-methylisocitrate dehydratase: MQE35_03195.
3) Isocitrate => 2-Oxoglutarate. Isocitrate + NADP+ <=> Oxalosuccinate + NADPH + H+ (R01899, EC 1.1.1.42). Catalysed by isocitrate dehydrogenase: MQE35_16305. Then: Oxalosuccinate <=> 2-Oxoglutarate + CO2 (R00268, EC 1.1.1.42). Catalysed by isocitrate dehydrogenase: MQE35_16305. Alternatively: Isocitrate + NADP+ <=> 2-Oxoglutarate + CO2 + NADPH + H+ (R00267, EC 1.1.1.42). Catalysed by isocitrate dehydrogenase: MQE35_16305.
4) 2-Oxoglutarate + Enzyme N6-(lipoyl)lysine => [Dihydrolipoyllysine-residue succinyltransferase] S-succinyldihydrolipoyllysine. 2-Oxoglutarate + Thiamin diphosphate <=> 3-Carboxy-1-hydroxypropyl-ThPP + CO2 (R00621, EC 1.2.4.2). Catalysed by 2-oxoglutarate dehydrogenase E1 component: MQE35_07045. Then: 3-Carboxy-1-hydroxypropyl-ThPP + Enzyme N6-(lipoyl)lysine <=> [Dihydrolipoyllysine-residue succinyltransferase] S-succinyldihydrolipoyllysine + Thiamin diphosphate (R03316, EC 1.2.4.2). Catalysed by 2-oxoglutarate dehydrogenase E1 component: MQE35_07045. Alternatively: 2-Oxoglutarate + Enzyme N6-(lipoyl)lysine <=> [Dihydrolipoyllysine-residue succinyltransferase] S-succinyldihydrolipoyllysine + CO2 (R01700, EC 1.2.4.2). Catalysed by 2-oxoglutarate dehydrogenase E1 component: MQE35_07045.
5) [Dihydrolipoyllysine-residue succinyltransferase] S-succinyldihydrolipoyllysine <=> Succinyl-CoA + Enzyme N6-(dihydrolipoyl)lysine. Succinyl-CoA + Enzyme N6-(dihydrolipoyl)lysine <=> CoA + [Dihydrolipoyllysine-residue succinyltransferase] S-succinyldihydrolipoyllysine (R02570, EC 2.3.1.61). Catalysed by 2-oxoglutarate dehydrogenase E2 component (dihydrolipoamide succinyltransferase): odhB (MQE35_07040), MQE35_14695.
6) Enzyme N6-(dihydrolipoyl)lysine <=> Enzyme N6-(lipoyl)lysine. Enzyme N6-(dihydrolipoyl)lysine + NAD+ <=> Enzyme N6-(lipoyl)lysine + NADH + H+ (R07618, EC 1.8.1.4). Catalysed by dihydrolipoyl dehydrogenase: lpdA (MQE35_00285), lpdA (MQE35_01695).
* Alternative to steps 4-5: 2-Oxoglutarate <=> Succinyl-CoA. 2 Reduced ferredoxin + Succinyl-CoA + CO2 + 2 H+ <=> 2 Oxidized ferredoxin + 2-Oxoglutarate + CoA (R01197, EC 1.2.7.11, 1.2.7.3). Catalysed by 2-oxoglutarate/2-oxoacid ferredoxin oxidoreductase subunit alpha: MQE35_17720; 2-oxoglutarate/2-oxoacid ferredoxin oxidoreductase subunit beta: MQE35_17715.
7) Succinyl-CoA <=> Succinate. ATP + Succinate + CoA <=> ADP + Orthophosphate + Succinyl-CoA (R00405, EC 6.2.1.5). Catalysed by succinyl-CoA synthetase alpha subunit: sucD (MQE35_17570); succinyl-CoA synthetase beta subunit: sucC (MQE35_15035).
8) Succinate <=> Fumarate. Quinone + Succinate <=> Hydroquinone + Fumarate (R02164, EC 1.3.5.1). Catalysed by succinate dehydrogenase flavoprotein subunit: MQE35_09145; succinate dehydrogenase iron-sulfur subunit: MQE35_09135; succinate dehydrogenase cytochrome b subunit: MQE35_09150.
9) Fumarate <=> (S)-Malate. (S)-Malate <=> Fumarate + H2O (R01082, EC 4.2.1.2). Catalysed by fumarate hydratase, class II: fumC (MQE35_16625).
10) (S)-Malate <=> Oxaloacetate. (S)-Malate + NAD+ <=> Oxaloacetate + NADH + H+ (R00342, EC 1.1.1.37). Catalysed by malate dehydrogenase: mdh (MQE35_12395).

Pyruvate oxidation, pyruvate => acetyl-CoA (module M00307, complete in this genome):
1) Pyruvate + Thiamin diphosphate => 2-(alpha-Hydroxyethyl)thiamine diphosphate. Pyruvate + Thiamin diphosphate <=> 2-(alpha-Hydroxyethyl)thiamine diphosphate + CO2 (R00014, EC 1.2.4.1). Catalysed by pyruvate dehydrogenase E1 component subunit alpha: pdhA (MQE35_04340); pyruvate dehydrogenase E1 component subunit beta: MQE35_06065.
2) 2-(alpha-Hydroxyethyl)thiamine diphosphate + Enzyme N6-(lipoyl)lysine <=> [Dihydrolipoyllysine-residue acetyltransferase] S-acetyldihydrolipoyllysine + Thiamin diphosphate (R03270, EC 1.2.4.1). Catalysed by pyruvate dehydrogenase E1 component subunit alpha: pdhA; pyruvate dehydrogenase E1 component subunit beta: MQE35_06065.
3) [Dihydrolipoyllysine-residue acetyltransferase] S-acetyldihydrolipoyllysine <=> Acetyl-CoA + Enzyme N6-(dihydrolipoyl)lysine. Acetyl-CoA + Enzyme N6-(dihydrolipoyl)lysine <=> CoA + [Dihydrolipoyllysine-residue acetyltransferase] S-acetyldihydrolipoyllysine (R02569, EC 2.3.1.12). Catalysed by pyruvate dehydrogenase E2 component (dihydrolipoyllysine-residue acetyltransferase): MQE35_04335.
* Alternative to steps 1-3: Pyruvate => Acetyl-CoA. Pyruvate + CoA + NAD+ <=> Acetyl-CoA + CO2 + NADH + H+ (R00209, EC 1.2.1.104). Catalysed by pyruvate dehydrogenase E1 component subunit alpha: pdhA; pyruvate dehydrogenase E1 component subunit beta: MQE35_06065; dihydrolipoyl dehydrogenase: lpdA; pyruvate dehydrogenase E2 component (dihydrolipoyllysine-residue acetyltransferase): MQE35_04335. Alternatively: 2 Reduced ferredoxin + Acetyl-CoA + CO2 + 2 H+ <=> 2 Oxidized ferredoxin + Pyruvate + CoA (R01196, EC 1.2.7.1, 1.2.7.11). Catalysed by 2-oxoglutarate/2-oxoacid ferredoxin oxidoreductase subunit alpha: MQE35_17720; 2-oxoglutarate/2-oxoacid ferredoxin oxidoreductase subunit beta: MQE35_17715; pyruvate-ferredoxin/flavodoxin oxidoreductase: nifJ (MQE35_17730). Alternatively: Pyruvate + CoA + Oxidized flavodoxin <=> Acetyl-CoA + CO2 + Reduced flavodoxin (R10866, EC 1.2.8.1). Catalysed by pyruvate-ferredoxin/flavodoxin oxidoreductase: nifJ.
4) Enzyme N6-(dihydrolipoyl)lysine <=> Enzyme N6-(lipoyl)lysine. Reaction R07618 (lpdA), as in step 6 of module M00009.

Further reactions:
* Oxaloacetate => Phosphoenolpyruvate. ATP + Oxaloacetate <=> ADP + Phosphoenolpyruvate + CO2 (R00341, EC 4.1.1.49). Catalysed by phosphoenolpyruvate carboxykinase (ATP): pckA (MQE35_06760).

Modules complete in this genome:
* Citrate cycle, first carbon oxidation, oxaloacetate => 2-oxoglutarate (M00010)
* Citrate cycle, second carbon oxidation, 2-oxoglutarate => oxaloacetate (M00011)
* Gluconeogenesis, oxaloacetate => fructose-6P (M00003)
* Citrate cycle (TCA cycle, Krebs cycle) (M00009)
* Pyruvate oxidation, pyruvate => acetyl-CoA (M00307)
